# External stimuli response > pathogen > pattern-triggered immunity (PTI) network

Organism: Oryza alta
Source: MapMan bin assignment (PLAZA 5.0)

External stimuli response > pathogen > pattern-triggered immunity (PTI) network > bacterial elicitor response (22):
GWHGAZTO007173, GWHGAZTO029892, GWHGAZTO081135, GWHGAZTO008746, GWHGAZTO037624, GWHGAZTO077254, GWHGAZTO021466, GWHGAZTO061915, GWHGAZTO031471, GWHGAZTO073074, GWHGAZTO046944, GWHGAZTO021979, GWHGAZTO000344, GWHGAZTO093731, GWHGAZTO081463, GWHGAZTO009621, GWHGAZTO086457, GWHGAZTO032406, GWHGAZTO046934, GWHGAZTO079587, GWHGAZTO061101, GWHGAZTO059482

External stimuli response > pathogen > pattern-triggered immunity (PTI) network > fungal elicitor response (16):
GWHGAZTO059153, GWHGAZTO045498, GWHGAZTO052592, GWHGAZTO093207, GWHGAZTO018651, GWHGAZTO092980, GWHGAZTO098651, GWHGAZTO099006, GWHGAZTO021987, GWHGAZTO000351, GWHGAZTO049534, GWHGAZTO006830, GWHGAZTO083396, GWHGAZTO096130, GWHGAZTO078957, GWHGAZTO029279

External stimuli response > pathogen > pattern-triggered immunity (PTI) network > nematode elicitor response (4):
- GWHGAZTO047872
- GWHGAZTO092389
- GWHGAZTO044860
- GWHGAZTO094507

Identifier: 26.9.1
Parent bin: External stimuli response > pathogen
Child terms with annotated genes: External stimuli response > pathogen > pattern-triggered immunity (PTI) network > bacterial elicitor response (22); External stimuli response > pathogen > pattern-triggered immunity (PTI) network > fungal elicitor response (16); External stimuli response > pathogen > pattern-triggered immunity (PTI) network > nematode elicitor response (4)
